ZNF469: predicted functional interactions
Reactome functional interaction network. Organism: Homo sapiens.

- ZNF469 has a predicted functional interaction (classifier score) with ZBTB2 (0.89), ZBTB34 (0.89), ZNF8 (0.89).